A KEGG organism pathway
Organism: Leifsonia shinshuensis (Prokaryotes > Bacteria > Actinomycetota > Leifsonia)
Projected from a reference pathway through KEGG orthologs, so not all of it need apply to this organism.
Only part of this genome's gene assignments is listed here.

Reaction sequence 1
1) Acetyl-CoA + Oxaloacetate <=> Citrate. Citrate + CoA <=> Acetyl-CoA + H2O + Oxaloacetate (R00351, EC 2.3.3.1, 2.3.3.5). Catalysed by citrate synthase: F1C12_00800, F1C12_01100, F1C12_01105; 2-methylcitrate synthase: F1C12_13690.
2) Citrate <=> cis-Aconitate. Citrate <=> cis-Aconitate + H2O (R01325, EC 4.2.1.3). Catalysed by aconitate hydratase: acnA (F1C12_01835).
3) cis-Aconitate <=> Isocitrate. Isocitrate <=> cis-Aconitate + H2O (R01900, EC 4.2.1.3). Catalysed by aconitate hydratase: acnA.
4) Isocitrate => Glyoxylate. Isocitrate <=> Succinate + Glyoxylate (R00479, EC 4.1.3.1). Catalysed by isocitrate/methylisocitrate lyase: aceA (F1C12_00600).
5) Acetyl-CoA + Glyoxylate <=> (S)-Malate. (S)-Malate + CoA <=> Acetyl-CoA + H2O + Glyoxylate (R00472, EC 2.3.3.9). Catalysed by malate synthase: aceB (F1C12_00605).
6) (S)-Malate <=> Oxaloacetate. (S)-Malate + NAD+ <=> Oxaloacetate + NADH + H+ (R00342, EC 1.1.1.37). Catalysed by malate dehydrogenase: F1C12_17170.

Further reactions
* Acetyl-CoA => Acetoacetyl-CoA. 2 Acetyl-CoA <=> CoA + Acetoacetyl-CoA (R00238, EC 2.3.1.9). Catalysed by acetyl-CoA C-acetyltransferase: F1C12_11435, F1C12_13685, F1C12_19105.
* Propanoyl-CoA => (S)-Methylmalonyl-CoA. ATP + Propanoyl-CoA + HCO3- <=> ADP + Orthophosphate + (S)-Methylmalonyl-CoA (R01859, EC 6.4.1.3). Catalysed by propionyl-CoA carboxylase beta subunit: F1C12_08160; acetyl-CoA/propionyl-CoA/long-chain acyl-CoA carboxylase, biotin carboxylase, biotin carboxyl carrier protein: F1C12_00820, F1C12_08195.
* 2-Phosphoglycolate => Glycolate. 2-Phosphoglycolate + H2O <=> Glycolate + Orthophosphate (R01334, EC 3.1.3.18). Catalysed by phosphoglycolate phosphatase: F1C12_13965, F1C12_16580.
* Glycolate + Oxygen <=> Glyoxylate + Hydrogen peroxide (R00475, EC 1.1.3.15). Catalysed by glycolate dehydrogenase FAD-linked subunit: F1C12_06025, F1C12_17345.
* Hydrogen peroxide => Oxygen. 2 Hydrogen peroxide <=> Oxygen + 2 H2O (R00009, EC 1.11.1.6). Catalysed by catalase: F1C12_10215.
* Glyoxylate + L-Glutamate => 2-Oxoglutarate + Glycine. Glycine + 2-Oxoglutarate <=> Glyoxylate + L-Glutamate (R00372, EC 2.6.1.-). Catalysed by 2-aminoadipate transaminase: F1C12_14560.
* Glyoxylate => Glycine. L-Alanine + Glyoxylate <=> Pyruvate + Glycine (R00369, EC 2.6.1.-). Catalysed by 2-aminoadipate transaminase: F1C12_14560.
* Glycine => L-Serine. 5,10-Methylenetetrahydrofolate + Glycine + H2O <=> Tetrahydrofolate + L-Serine (R00945, EC 2.1.2.1). Catalysed by glycine hydroxymethyltransferase: F1C12_20075.
* Glycine => Ammonia. Glycine + Tetrahydrofolate + NAD+ <=> 5,10-Methylenetetrahydrofolate + Ammonia + CO2 + NADH + H+ (R01221, EC 1.4.1.27). Catalysed by glycine cleavage system P protein (glycine dehydrogenase): gcvP (F1C12_00670); glycine cleavage system P protein (glycine dehydrogenase) subunit 1: F1C12_14980; glycine cleavage system P protein (glycine dehydrogenase) subunit 2: F1C12_14975; dihydrolipoyl dehydrogenase: lpdA (F1C12_01735); glycine cleavage system T protein (aminomethyltransferase): gcvT (F1C12_00660); glycine cleavage system H protein: gcvH (F1C12_00665).
* 2-Oxoglutarate + Glyoxylate => 2-Hydroxy-3-oxoadipate. 2-Hydroxy-3-oxoadipate + CO2 <=> 2-Oxoglutarate + Glyoxylate (R00474, EC 2.2.1.5). Catalysed by multifunctional 2-oxoglutarate metabolism enzyme: F1C12_07755.
* Glycolate => Glyoxylate. Glycolate + Acceptor <=> Glyoxylate + Reduced acceptor (R00476, EC 1.1.99.14). Catalysed by glycolate dehydrogenase FAD-linked subunit: F1C12_06025, F1C12_17345.
* L-Glutamate => L-Glutamine. ATP + L-Glutamate + Ammonia <=> ADP + Orthophosphate + L-Glutamine (R00253, EC 6.3.1.2). Catalysed by glutamine synthetase: glnA (F1C12_01655), glnA (F1C12_01695), glnA (F1C12_17990).
* Hydroxypyruvate <=> 2-Hydroxy-3-oxopropanoate (R01394, EC 5.3.1.22). Catalysed by hydroxypyruvate isomerase: F1C12_17660.
* D-Glycerate => 2-Phospho-D-glycerate. D-Glycerate + ATP <=> 2-Phospho-D-glycerate + ADP (R08572, EC 2.7.1.165). Catalysed by glycerate 2-kinase: F1C12_09025, F1C12_10080, F1C12_11040.
* Acetate => Acetyl-CoA. ATP + Acetate + CoA <=> AMP + Diphosphate + Acetyl-CoA (R00235, EC 6.2.1.1). Catalysed by acetyl-CoA synthetase: acs (F1C12_08540), acs (F1C12_11685).
* 4-Hydroxy-2-oxoglutarate <=> Pyruvate + Glyoxylate (R00470, EC 4.1.3.42). Catalysed by 2-dehydro-3-deoxyphosphogluconate aldolase / (4S)-4-hydroxy-2-oxoglutarate aldolase: F1C12_14020.
* N-Formylderivatives => Formate. 10-Formyltetrahydrofolate + H2O <=> Formate + Tetrahydrofolate (R00944, EC 3.5.1.10). Catalysed by formyltetrahydrofolate deformylase: purU (F1C12_20000).
* N-Formylderivatives => Formate. L-Formylkynurenine + H2O <=> Formate + L-Kynurenine (R01959, EC 3.5.1.9). Catalysed by arylformamidase: F1C12_07950.

Name of this pathway: Glyoxylate and dicarboxylate metabolism - Leifsonia shinshuensis
KEGG pathway lse00630
Class: Metabolism > Carbohydrate metabolism

Modules complete in this genome
* Glyoxylate cycle (M00012)
* Glycine cleavage system (M00621)
